Cyanoamino acid metabolism - Streptococcus parasanguinis ATCC 15912
KEGG pathway scp00460
Organism: Streptococcus parasanguinis ATCC 15912 (Prokaryotes > Bacteria > Bacilli > Streptococcus)
Derived from the reference map by orthology, which does not show that the pathway is active here.
Class: Metabolism > Metabolism of other amino acids

Reactions
  L-Aspartate => L-Asparagine. ATP + L-Aspartate + Ammonia <=> AMP + Diphosphate + L-Asparagine (R00483, EC 6.3.1.1). Catalysed by aspartate--ammonia ligase: asnA (HMPREF0833_10037).
  L-Asparagine => L-Aspartate. L-Asparagine + H2O <=> L-Aspartate + Ammonia (R00485, EC 3.5.1.1). Catalysed by L-asparaginase: HMPREF0833_11100.
  Glycine <=> L-Serine. 5,10-Methylenetetrahydrofolate + Glycine + H2O <=> Tetrahydrofolate + L-Serine (R00945, EC 2.1.2.1). Catalysed by glycine hydroxymethyltransferase: glyA (HMPREF0833_10492).
